# Coenzyme metabolism > molybdenum cofactor biosynthesis > molybdopterin biosynthesis > sulphurylase (CNX5)

Organism: Sorghum bicolor
Source: MapMan bin assignment (PLAZA 5.0)

Genes assigned to this bin (3):
- LOC8055961 (adenylyltransferase and sulfurtransferase MOCS3-2)
- LOC8071795 (adenylyltransferase and sulfurtransferase MOCS3-1)
- LOC8072574 (adenylyltransferase and sulfurtransferase MOCS3-1)

Identifier: 7.1.2.1
Parent bin: Coenzyme metabolism > molybdenum cofactor biosynthesis > molybdopterin biosynthesis
